# RNA processing > RNA modification > tRNA maturation > tRNA methylthiotransferase

Organism: Zea mays
Source: MapMan bin assignment (MapMan store resource 537)

Genes assigned to this bin (1):
- LOC100191823 (uncharacterized LOC100191823)

Identifier: 16.2.4.6
Parent bin: RNA processing > RNA modification > tRNA maturation
